A KEGG organism pathway
Organism: Capnocytophaga canis (Prokaryotes > Bacteria > Bacteroidota > Capnocytophaga)
The steps and any description are KEGG's general ones. This genome's genes are matched to them by orthology.
Only part of this genome's gene assignments is listed here.

## Reaction sequence 1 (genes listed for only part of it)
Step 1: Glycine + Lipoylprotein => [Protein]-S8-aminomethyldihydrolipoyllysine + CO2. Reaction R03425.
Step 2: [Protein]-S8-aminomethyldihydrolipoyllysine + Tetrahydrofolate <=> Dihydrolipoylprotein + 5,10-Methylenetetrahydrofolate + Ammonia (R04125, EC 2.1.2.10). Catalysed by glycine cleavage system T protein (aminomethyltransferase): gcvT (ACF3OB_10265).
Step 3: Dihydrolipoylprotein <=> Lipoylprotein. Dihydrolipoylprotein + NAD+ <=> Lipoylprotein + NADH + H+ (R03815, EC 1.8.1.4). Catalysed by dihydrolipoyl dehydrogenase: lpdA (ACF3OB_09795), lpdA (ACF3OB_10555).
Step 4: From the substrate of step 2: Glycine + Tetrahydrofolate => Ammonia + 5,10-Methylenetetrahydrofolate. Glycine + Tetrahydrofolate + NAD+ <=> 5,10-Methylenetetrahydrofolate + Ammonia + CO2 + NADH + H+ (R01221, EC 1.4.1.27). Catalysed by dihydrolipoyl dehydrogenase: lpdA; glycine cleavage system T protein (aminomethyltransferase): gcvT.

## Further reactions
* Enzyme N6-(dihydrolipoyl)lysine <=> Enzyme N6-(lipoyl)lysine. Enzyme N6-(dihydrolipoyl)lysine + NAD+ <=> Enzyme N6-(lipoyl)lysine + NADH + H+ (R07618, EC 1.8.1.4). Catalysed by dihydrolipoyl dehydrogenase: lpdA.

This pathway is Lipoic acid metabolism - Capnocytophaga canis.
KEGG pathway cacs00785
Class: Metabolism > Metabolism of cofactors and vitamins
